DNA replication - Lentilactobacillus terminaliae
KEGG pathway ltm03030
Organism: Lentilactobacillus terminaliae (Prokaryotes > Bacteria > Bacilli > Lentilactobacillus)
The steps and any description are KEGG's general ones. This genome's genes are matched to them by orthology.
Only part of this genome's gene assignments is listed here.
Class: Genetic Information Processing > Replication and repair

[Genes]
  ligA (O0236_002820): DNA ligase (NAD+) [K01972; EC 6.5.1.2]
  dnaG (O0236_005630): DNA primase [K02316; EC 2.7.7.101]
  polA (O0236_004655): DNA polymerase I [K02335; EC 2.7.7.7]
  dnaE (O0236_005595): DNA polymerase III subunit alpha [K02337; EC 2.7.7.7]
  dnaN (O0236_000335): DNA polymerase III subunit beta [K02338; EC 2.7.7.7]
  holA (O0236_007775): DNA polymerase III subunit delta [K02340; EC 2.7.7.7]
  holB (O0236_003840): DNA polymerase III subunit delta' [K02341; EC 2.7.7.7]
  dnaX (O0236_003810): DNA polymerase III subunit gamma/tau [K02343; EC 2.7.7.7]
